# Nucleocytoplasmic transport - Argentina anserina (silverweed cinquefoil)
KEGG pathway aans03013
Organism: Argentina anserina (silverweed cinquefoil) (Eukaryotes > Plants > Eudicots > Rose family)
Derived from the reference map by orthology, which does not show that the pathway is active here.
Only part of this genome's gene assignments is listed here.
Class: Genetic Information Processing > Translation

[Genes]
  126788506: elongation factor 1-alpha-like [K03231]
  126789184: elongation factor 1-alpha [K03231]
  126796014: elongation factor 1-alpha-like [K03231]
  126802586: elongation factor 1-alpha-like [K03231]
  126790521: 60S ribosomal export protein NMD3 [K07562]
  126805009: GTP-binding nuclear protein Ran-3 [K07936]
  126789398: nucleoprotein TPR [K09291]
  126790615: apoptotic chromatin condensation inducer in the nucleus [K12875]
  126787810: RNA-binding protein 8A [K12876]
  126803039: protein mago nashi [K12877]
  126803164: THO complex subunit 1 [K12878]
  126792912: THO complex subunit 2 [K12879]
  126787892: THO complex subunit 3 [K12880]
  126786709: nuclear cap-binding protein subunit 1 [K12882]
  126798824: nuclear cap-binding protein subunit 2 [K12883]
  126793766: pinin [K13114]
  126793144: snurportin-1 [K13151]
  126785962: serine/arginine repetitive matrix protein 1 [K13171]
  126782515: THO complex subunit 5 [K13174]
  126783308: THO complex subunit 7 [K13176]
  126797738: protein transport protein SEC13 homolog B [K14004]
  126798973: protein transport protein SEC13 homolog A-like [K14004]
  126800842: exportin-T [K14288]
  126800740: exportin-5 [K14289]
  126803394: exportin-1 [K14290]
  126782342: phosphorylated adapter RNA export protein [K14291]
  126794408: partner of Y14 and mago [K14294]
  126794378: nuclear pore complex protein Nup50 [K14295]
  126795113: nuclear pore complex protein NUP98A-like [K14297]
  126794367: protein SEH1 [K14299]
  126797256: nuclear pore complex protein Nup133 [K14300]
  126798859: nuclear pore complex protein Nup107 [K14301]
  126798624: nuclear pore complex protein Nup160 [K14303]
  126782488: nuclear pore complex protein Nup85 [K14304]
  126791828: nuclear pore complex protein Nup43 [K14305]
  126805407: nucleoporin p58/p45 [K14307]
  126792744: nuclear pore complex protein Nup54 [K14308]
  126799384: nuclear pore complex protein Nup93 [K14309]
  126783686: nuclear pore complex protein Nup205 [K14310]
  126785085: nuclear pore complex protein Nup188 [K14311]
  126791287: nuclear pore complex protein Nup155 [K14312]
  126798971: nuclear pore complex protein Nup53 [K14313]
  126800307: nuclear pore complex protein Nup210 [K14314]
  126787666: nucleoporin NDC1 [K14315]
  126786620: nuclear pore complex protein Nup214 [K14317]
  126801465: nuclear pore complex protein Nup88 [K14318]
  126803241: aladin [K14320]
  126790673: nucleoporin-like protein 2 [K14321]
  126788876: RNA-binding protein with serine-rich domain 1 [K14325]
  126793460: regulator of nonsense transcripts 1 [K14326; EC 5.6.2.5, 5.6.2.3]
  126796645: regulator of nonsense transcripts 2 [K14327]
  126794457: regulator of nonsense transcripts 3 [K14328]
  126799039: importin subunit alpha-9 [K15042]
  126801832: exportin-2 (importin alpha re-exporter) [K18423]
  126803228: exportin-7 [K18460]
  126797733: ATP-dependent RNA helicase DDX19/DBP5 [K18655; EC 5.6.2.7]
  126791908: nucleoporin GLE1 [K18723]
  126782723: transportin-1 [K18752]
  126793165: importin-4 [K20221]
  126786347: uncharacterized protein LOC126786347 [K20222]
  126792799: importin-7 [K20223]
  126792977: importin-9 [K20224]
  126799005: uncharacterized protein LOC126799005 [K20724]
  126789957: importin-11 [K25201]
  126801164: exportin-4 [K25203]
